Triacylglycerol degradation in Sus scrofa

Class: Glycerolipid metabolism. Proteins placed by automatic annotation (unreviewed entries).

Member: triacylglycerol lipase (EC 3.1.1.3); hormone-sensitive lipase (EC 3.1.1.79). Genes: LIPE (F1RH80)
  a triacylglycerol + H2O = a diacylglycerol + a fatty acid + H(+) [RHEA:12044]
  1-(9Z-octadecenoyl)-glycerol + H2O = glycerol + (9Z)-octadecenoate + H(+) [RHEA:38487]
  1,2,3-tri-(9Z-octadecenoyl)-glycerol + H2O = di-(9Z)-octadecenoylglycerol + (9Z)-octadecenoate + H(+) [RHEA:38575]
  1,2-di-(9Z-octadecenoyl)-glycerol + (9Z)-octadecenoate + H(+) = 1,2,3-tri-(9Z-octadecenoyl)-glycerol + H2O [RHEA:38379]
  2-(9Z-octadecenoyl)-glycerol + H2O = glycerol + (9Z)-octadecenoate + H(+) [RHEA:38491]
  2-(5Z,8Z,11Z,14Z-eicosatetraenoyl)-glycerol + H2O = glycerol + (5Z,8Z,11Z,14Z)-eicosatetraenoate + H(+) [RHEA:26132]
  a diacylglycerol + H2O = a monoacylglycerol + a fatty acid + H(+) [RHEA:32731]
  1,2-di-(9Z-octadecenoyl)-sn-glycerol + H2O = (9Z-octadecenoyl)-glycerol + (9Z)-octadecenoate + H(+) [RHEA:39935]
  all-trans-retinyl hexadecanoate + H2O = all-trans-retinol + hexadecanoate + H(+) [RHEA:13933]
  1,2-di-(9Z-octadecenoyl)-glycerol + H2O = (9Z-octadecenoyl)-glycerol + (9Z)-octadecenoate + H(+) [RHEA:38455]
  1-O-hexadecyl-2-acetyl-sn-glycerol + H2O = 1-O-hexadecyl-sn-glycerol + acetate + H(+) [RHEA:38563]
  a monoacylglycerol + H2O = glycerol + a fatty acid + H(+) [RHEA:15245]
  2,3-di-(9Z)-octadecenoyl-sn-glycerol + H2O = 2-(9Z-octadecenoyl)-glycerol + (9Z)-octadecenoate + H(+) [RHEA:38383]
  1,2-di-(9Z-octadecenoyl)-glycerol + H2O = 2-(9Z-octadecenoyl)-glycerol + (9Z)-octadecenoate + H(+) [RHEA:38659]
  1,3-di-(9Z-octadecenoyl)-glycerol + H2O = 1-(9Z-octadecenoyl)-glycerol + (9Z)-octadecenoate + H(+) [RHEA:39939]
  cholesteryl (9Z-octadecenoate) + H2O = cholesterol + (9Z)-octadecenoate + H(+) [RHEA:33875]
Member: triacylglycerol lipase (EC 3.1.1.3); hormone-sensitive lipase (EC 3.1.1.79). Genes: LIPE (A0A287BDE3)
  a triacylglycerol + H2O = a diacylglycerol + a fatty acid + H(+) [RHEA:12044]
  1-(9Z-octadecenoyl)-glycerol + H2O = glycerol + (9Z)-octadecenoate + H(+) [RHEA:38487]
  1,2,3-tri-(9Z-octadecenoyl)-glycerol + H2O = di-(9Z)-octadecenoylglycerol + (9Z)-octadecenoate + H(+) [RHEA:38575]
  1,2-di-(9Z-octadecenoyl)-glycerol + (9Z)-octadecenoate + H(+) = 1,2,3-tri-(9Z-octadecenoyl)-glycerol + H2O [RHEA:38379]
  2-(9Z-octadecenoyl)-glycerol + H2O = glycerol + (9Z)-octadecenoate + H(+) [RHEA:38491]
  2-(5Z,8Z,11Z,14Z-eicosatetraenoyl)-glycerol + H2O = glycerol + (5Z,8Z,11Z,14Z)-eicosatetraenoate + H(+) [RHEA:26132]
  1-O-hexadecyl-2-acetyl-sn-glycerol + H2O = 1-O-hexadecyl-sn-glycerol + acetate + H(+) [RHEA:38563]
  1,2-di-(9Z-octadecenoyl)-glycerol + H2O = (9Z-octadecenoyl)-glycerol + (9Z)-octadecenoate + H(+) [RHEA:38455]
  1,2-di-(9Z-octadecenoyl)-sn-glycerol + H2O = (9Z-octadecenoyl)-glycerol + (9Z)-octadecenoate + H(+) [RHEA:39935]
  1,3-di-(9Z-octadecenoyl)-glycerol + H2O = 1-(9Z-octadecenoyl)-glycerol + (9Z)-octadecenoate + H(+) [RHEA:39939]
  cholesteryl (9Z-octadecenoate) + H2O = cholesterol + (9Z)-octadecenoate + H(+) [RHEA:33875]
  a diacylglycerol + H2O = a monoacylglycerol + a fatty acid + H(+) [RHEA:32731]
  a monoacylglycerol + H2O = glycerol + a fatty acid + H(+) [RHEA:15245]
  2,3-di-(9Z)-octadecenoyl-sn-glycerol + H2O = 2-(9Z-octadecenoyl)-glycerol + (9Z)-octadecenoate + H(+) [RHEA:38383]
  1,2-di-(9Z-octadecenoyl)-glycerol + H2O = 2-(9Z-octadecenoyl)-glycerol + (9Z)-octadecenoate + H(+) [RHEA:38659]
  all-trans-retinyl hexadecanoate + H2O = all-trans-retinol + hexadecanoate + H(+) [RHEA:13933]
Member: triacylglycerol lipase (EC 3.1.1.3); hormone-sensitive lipase (EC 3.1.1.79). Genes: Q7YQG8
  a triacylglycerol + H2O = a diacylglycerol + a fatty acid + H(+) [RHEA:12044]
  1-(9Z-octadecenoyl)-glycerol + H2O = glycerol + (9Z)-octadecenoate + H(+) [RHEA:38487]
  1,2,3-tri-(9Z-octadecenoyl)-glycerol + H2O = di-(9Z)-octadecenoylglycerol + (9Z)-octadecenoate + H(+) [RHEA:38575]
  2-(9Z-octadecenoyl)-glycerol + H2O = glycerol + (9Z)-octadecenoate + H(+) [RHEA:38491]
  1,2-di-(9Z-octadecenoyl)-glycerol + (9Z)-octadecenoate + H(+) = 1,2,3-tri-(9Z-octadecenoyl)-glycerol + H2O [RHEA:38379]
  2-(5Z,8Z,11Z,14Z-eicosatetraenoyl)-glycerol + H2O = glycerol + (5Z,8Z,11Z,14Z)-eicosatetraenoate + H(+) [RHEA:26132]
  2,3-di-(9Z)-octadecenoyl-sn-glycerol + H2O = 2-(9Z-octadecenoyl)-glycerol + (9Z)-octadecenoate + H(+) [RHEA:38383]
  1,2-di-(9Z-octadecenoyl)-glycerol + H2O = 2-(9Z-octadecenoyl)-glycerol + (9Z)-octadecenoate + H(+) [RHEA:38659]
  a monoacylglycerol + H2O = glycerol + a fatty acid + H(+) [RHEA:15245]
  1,3-di-(9Z-octadecenoyl)-glycerol + H2O = 1-(9Z-octadecenoyl)-glycerol + (9Z)-octadecenoate + H(+) [RHEA:39939]
  1-O-hexadecyl-2-acetyl-sn-glycerol + H2O = 1-O-hexadecyl-sn-glycerol + acetate + H(+) [RHEA:38563]
  cholesteryl (9Z-octadecenoate) + H2O = cholesterol + (9Z)-octadecenoate + H(+) [RHEA:33875]
  all-trans-retinyl hexadecanoate + H2O = all-trans-retinol + hexadecanoate + H(+) [RHEA:13933]
  1,2-di-(9Z-octadecenoyl)-sn-glycerol + H2O = (9Z-octadecenoyl)-glycerol + (9Z)-octadecenoate + H(+) [RHEA:39935]
  1,2-di-(9Z-octadecenoyl)-glycerol + H2O = (9Z-octadecenoyl)-glycerol + (9Z)-octadecenoate + H(+) [RHEA:38455]
  a diacylglycerol + H2O = a monoacylglycerol + a fatty acid + H(+) [RHEA:32731]
